A KEGG organism pathway
Organism: Plutella xylostella (diamondback moth) (Eukaryotes > Animals > Insects > Lepidoptera)
The steps and any description are KEGG's general ones. This genome's genes are matched to them by orthology.

## Reaction sequence 1 (genes listed for only part of it)
1. UDP-glucose <=> UDP-glucuronate. UDP-glucose + H2O + 2 NAD+ <=> UDP-glucuronate + 2 NADH + 2 H+ (R00286, EC 1.1.1.22). Catalysed by UDPglucose 6-dehydrogenase: sgl (105390100).
2. UDP-glucuronate <=> beta-D-Glucuronoside. UDP-glucuronate + ROH <=> UDP + beta-D-Glucuronoside (R01383, EC 2.4.1.17). Catalysed by glucuronosyltransferase: 105380880, 105389450, UGT47A1 (105398442), 105380069, 105383937, 105383038, 105383040, 105383409, Ugt2 (105382331), 105391951, 105392894, 105393944, 105393950, 105393144, 105389540, 105388828, UGT46A2 (105390078), 105393312, 119690826, 119691229, 119693312, 125489855.
3. beta-D-Glucuronoside => D-Glucuronate. H2O + beta-D-Glucuronoside <=> D-Glucuronate + Alcohol (R01478, EC 3.2.1.31). Catalysed by beta-glucuronidase: 105383707.
4. D-Glucuronate <=> L-Gulonate. L-Gulonate + NADP+ <=> D-Glucuronate + NADPH + H+ (R01481, EC 1.1.1.2). Catalysed by alcohol dehydrogenase (NADP+): LOC105398444 (105398444).
5. L-Gulonate <=> 3-Dehydro-L-gulonate. L-Gulonate + NAD+ <=> 3-Dehydro-L-gulonate + NADH + H+ (R02640, EC 1.1.1.45). Catalysed by L-gulonate 3-dehydrogenase: Had1 (105396444).
6. 3-Dehydro-L-gulonate <=> L-Xylulose. Reaction R01905. No gene is listed for this step.
7. L-Xylulose <=> Xylitol. Xylitol + NADP+ <=> L-Xylulose + NADPH + H+ (R01904, EC 1.1.1.10). Catalysed by L-xylulose reductase: 105395772, 105395783, 105395794.
8. Xylitol <=> D-Xylulose. Xylitol + NAD+ <=> D-Xylulose + NADH + H+ (R01896, EC 1.1.1.14). Catalysed by L-iditol 2-dehydrogenase: 105385613.
9. D-Xylulose <=> D-Xylulose 5-phosphate. Reaction R01639. No gene is listed for this step.

## Further reactions
D-Glucose 1-phosphate => UDP-glucose. UTP + D-Glucose 1-phosphate <=> Diphosphate + UDP-glucose (R00289, EC 2.7.7.9). Catalysed by UTP--glucose-1-phosphate uridylyltransferase: UGP (105386392).
D-Xylose => D-Xylonolactone. D-Xylose + NADP+ <=> D-Xylonolactone + NADPH + H+ (R01430, EC 1.1.1.179). Catalysed by dihydrodiol dehydrogenase / D-xylose 1-dehydrogenase (NADP): 105391648, 105396722.
D-Xylose <=> D-Xylulose (R01432, EC 5.3.1.5). Catalysed by xylose isomerase: 105385290.
D-Ribulose 5-phosphate <=> D-Xylulose 5-phosphate (R01529, EC 5.1.3.1). Catalysed by ribulose-phosphate 3-epimerase: Rpe (105392579).
D-Ribulose <=> D-Ribulose 5-phosphate. ATP + D-Ribulose <=> ADP + D-Ribulose 5-phosphate (R01526, EC 2.7.1.47). Catalysed by D-ribulokinase: LOC105390304 (105390304).
D-Arabitol <=> D-Xylulose. D-Arabitol + NADP+ <=> D-Xylulose + NADPH + H+ (R07143, EC 1.1.1.287). Catalysed by D-arabinitol dehydrogenase (NADP+): LOC105395266 (105395266), LOC105395281 (105395281).
D-Arabitol <=> D-Ribulose. D-Arabitol + NADP+ <=> D-Ribulose + NADPH + H+ (R07144, EC 1.1.1.287). Catalysed by D-arabinitol dehydrogenase (NADP+): LOC105395266, LOC105395281.

Name of this pathway: Pentose and glucuronate interconversions - Plutella xylostella (diamondback moth)
KEGG pathway pxy00040
Class: Metabolism > Carbohydrate metabolism
